Pathway: Apoptosis - multiple species - Oncorhynchus masou masou (cherry salmon)
KEGG pathway omm04215
Organism: Oncorhynchus masou masou (cherry salmon) (Eukaryotes > Animals > Fishes > other Teleostei)
The steps and any description are KEGG's general ones. This genome's genes are matched to them by orthology.
Class: Cellular Processes > Cell growth and death

Interactions and regulation (reference wiring, genes placed by orthology):
* Key: -> activation, -| inhibition, => induced expression, =| repressed expression, --- binding, -+- dissociation, ..> indirect effect, -/- lost interaction, ... state change.
* 135520591 [TNFRSF1A]/135521919 [TNFRSF1A] -> fadd/135505125 [FADD]
* fadd/135505125 [FADD] -> casp8 group (casp8, 135511144 [CASP8], 135519470 [CASP8], 135547684 [CASP8])
* casp8 group -> casp7/135518107 [CASP7]/135518108 [CASP7]
* bida/bcl2l11/135512248 [BCL2L11] -| 135513224 [BCL2] group (135513224 [BCL2], 135517282 [BCL2], 135522875 [BCL2], 135558772 [BCL2], 135504429 [BCL2L1], 135527777 [BCL2L1], 135540191 [BCL2L1], 135542140 [BCL2L1])
* 135513224 [BCL2] group -| 135505102 [BAX] group (135505102 [BAX], 135547166 [BAX], 135554073 [BAX], 135554074 [BAX], 135555686 [BAX], 135555954 [BAX], 135556125 [BAX])
* diablob/diabloa/135546435 [DIABLO] -| birc2 group (birc2, 135543975 [BIRC2_3], 135526679 [XIAP], 135545534 [XIAP])
* birc2 group -| casp9; casp7/135518107 [CASP7]/135518108 [CASP7]; casp3a group (casp3a, casp3b, 135507823 [CASP3], 135543794 [CASP3])
* casp9 -> casp7/135518107 [CASP7]/135518108 [CASP7]; casp3a group
* 135523430 [HTRA2] -| birc2 group
* 135546403 [SEPT4] -| birc2 group
* 135519482 [CYC]/135547689 [CYC]/135551889 [CYC] -> 135515072 [APAF1]/135515717 [APAF1]
* 135515072 [APAF1]/135515717 [APAF1] -> casp9
* mapk10 group (mapk10, 135505085 [JNK], 135510803 [JNK], 135512508 [JNK], 135517580 [JNK], 135523884 [JNK], 135526217 [JNK], 135544088 [JNK]) -> 135515072 [APAF1]/135515717 [APAF1] (indirect effect)
* ngfrb group (ngfrb, nradd, ngfra, 135554468 [NGFR]) -> fadd/135505125 [FADD]

Genes:
* 135515072: apoptotic protease-activating factor [K02084]
* 135515717: apoptotic protease-activating factor [K02084]
* 135505102: apoptosis regulator BAX [K02159]
* 135547166: apoptosis regulator BAX [K02159]
* 135554073: apoptosis regulator BAX [K02159]
* 135554074: apoptosis regulator BAX [K02159]
* 135555686: apoptosis regulator BAX [K02159]
* 135555954: apoptosis regulator BAX [K02159]
* 135556125: apoptosis regulator BAX [K02159]
* 135513224: apoptosis regulator Bcl-2 [K02161]
* 135517282: apoptosis regulator Bcl-2 [K02161]
* 135522875: apoptosis regulator Bcl-2 [K02161]
* 135558772: apoptosis regulator Bcl-2 [K02161]
* casp3a (135506654): caspase-3a isoform X1 [K02187; EC 3.4.22.56]
* 135507823: caspase-3-like [K02187; EC 3.4.22.56]
* 135543794: caspase-3-like [K02187; EC 3.4.22.56]
* casp3b (135545640): caspase-3b isoform X1 [K02187; EC 3.4.22.56]
* 135505125: FAS-associated death domain protein [K02373]
* fadd (135547150): protein FADD [K02373]
* 135558476: bcl-2-related ovarian killer protein homolog A-like [K02561]
* ngfrb (135504782): tumor necrosis factor receptor superfamily member 16 [K02583]
* nradd (135520868): tumor necrosis factor receptor superfamily member 16 [K02583]
* 135554468: tumor necrosis factor receptor superfamily member 16 [K02583]
* ngfra (135555310): tumor necrosis factor receptor superfamily member 16 [K02583]
* 135520591: tumor necrosis factor receptor superfamily member 1A [K03158]
* 135521919: tumor necrosis factor receptor superfamily member 1A [K03158]
* 135518107: caspase-7-like [K04397; EC 3.4.22.60]
* 135518108: caspase-7-like [K04397; EC 3.4.22.60]
* casp7 (135523929): (RefSeq) caspase-7 [K04397; EC 3.4.22.60]
* 135511144: caspase-8-like [K04398; EC 3.4.22.61]
* 135519470: caspase-8-like [K04398; EC 3.4.22.61]
* 135547684: caspase-8-like isoform X1 [K04398; EC 3.4.22.61]
* casp8 (135558971): caspase-8 isoform X1 [K04398; EC 3.4.22.61]
* casp9 (135528361): caspase-9 [K04399; EC 3.4.22.62]
* 135505085: mitogen-activated protein kinase 8 isoform X1 [K04440; EC 2.7.11.24]
* 135510803: mitogen-activated protein kinase 8-like isoform X1 [K04440; EC 2.7.11.24]
* 135512508: mitogen-activated protein kinase 8-like isoform X1 [K04440; EC 2.7.11.24]
* 135517580: mitogen-activated protein kinase 10 isoform X1 [K04440; EC 2.7.11.24]
* 135523884: mitogen-activated protein kinase 8-like isoform X1 [K04440; EC 2.7.11.24]
* 135526217: mitogen-activated protein kinase 9-like isoform X1 [K04440; EC 2.7.11.24]
* 135544088: mitogen-activated protein kinase 9-like [K04440; EC 2.7.11.24]
* mapk10 (135548084): mitogen-activated protein kinase 10 isoform X1 [K04440; EC 2.7.11.24]
* 135504429: Bcl-2-like 1 (apoptosis regulator Bcl-X) [K04570]
* 135527777: Bcl-2-like 1 (apoptosis regulator Bcl-X) [K04570]
* 135540191: Bcl-2-like 1 (apoptosis regulator Bcl-X) [K04570]
* 135542140: Bcl-2-like 1 (apoptosis regulator Bcl-X) [K04570]
* 135526679: E3 ubiquitin-protein ligase XIAP-like [K04725; EC 2.3.2.27]
* 135545534: E3 ubiquitin-protein ligase XIAP-like isoform X1 [K04725; EC 2.3.2.27]
* bida (135509147): BH3 interacting domain death agonist [K04726]
* becn1 (135504842): beclin [K08334]
* 135523430: serine protease HTRA2, mitochondrial-like [K08669; EC 3.4.21.108]
* 135519482: cytochrome c [K08738]
* 135547689: cytochrome c [K08738]
* 135551889: cytochrome c [K08738]
* 135546435: diablo [K10522]
* diablob (135550556): diablo [K10522]
* diabloa (135552909): diablo [K10522]
* birc6 (135510975): (RefSeq) baculoviral IAP repeat-containing protein 6 isoform X1 [K10586; EC 2.3.2.23]
* 135512358: baculoviral IAP repeat-containing protein 6-like isoform X1 [K10586; EC 2.3.2.23]
* 135543975: baculoviral IAP repeat-containing protein 2/3 [K16060]
* birc2 (135551091): baculoviral IAP repeat-containing protein 2 [K16060]
* bcl2l11 (135511128): Bcl-2-like protein 11 [K16341]
* 135512248: Bcl-2-like protein 11 [K16341]
* 135546403: septin-5 isoform X1 [K16943]
